Organism: Medicago truncatula
Source: MapMan bin assignment (PLAZA 5.0)

Subunit alpha (1):
Medtr2g098650

Subunit beta (2):
Medtr6g007165, Medtr7g024540

MapMan bin: Protein modification > lipidation > Cys-linked prenylation > type-I protein prenyltransferase heterodimer
Identifier: 18.3.2.1
Parent bin: Protein modification > lipidation > Cys-linked prenylation
Child terms with annotated genes: Protein modification > lipidation > Cys-linked prenylation > type-I protein prenyltransferase heterodimer > subunit alpha (1); Protein modification > lipidation > Cys-linked prenylation > type-I protein prenyltransferase heterodimer > subunit beta (2)
